Polypeptide chain elongation in Salegentibacter salinarum

Class: Protein biosynthesis. Proteins placed by automatic annotation (unreviewed entries).

Other members. Genes: efp (APR41_09990, A0A2N0TMZ7)
